EMBL GEMs Anaerophaga thermohalophila DSM 12881: Tyrosine, Tryptophan, and Phenylalanine Metabolism
Organism: Anaerophaga thermohalophila DSM 12881
24 reactions and 22 genes.
The model file names no subsystems; reactions are grouped by the subsystem or pathway that their identifiers have in BiGG, VMH, KEGG or MetaCyc, so a group may be only a fragment of its pathway.

1. 3-deoxy-D-arabino-heptulosonate 7-phosphate synthetase (DDPA), EC 2.5.1.54
   D-Erythrose 4-phosphate + H2O + Phosphoenolpyruvate => 2-Dehydro-3-deoxy-D-arabino-heptonate 7-phosphate + Phosphate  (cytosol)
   Genes: WP_010415967.1

2. 3-dehydroquinate synthase (DHQS), EC 4.2.3.4
   2-Dehydro-3-deoxy-D-arabino-heptonate 7-phosphate => 3-Dehydroquinate + Phosphate  (cytosol)
   Genes: WP_010417352.1 or WP_010423654.1

3. 3-dehydroquinate dehydratase, irreversible (DHQTi), EC 4.2.1.10
   3-Dehydroquinate => 3-Dehydroshikimate + H2O  (cytosol)
   Genes: WP_010420991.1

4. Shikimate dehydrogenase (SHK3Dr), EC 1.1.1.282
   3-Dehydroshikimate + H+ + NADPH <=> NADP+ + Shikimate  (cytosol)
   Genes: WP_010418469.1

5. Shikimate kinase (SHKK), EC 2.7.1.71
   ATP + Shikimate => ADP + H+ + Shikimate 5-phosphate  (cytosol)
   Genes: WP_010417352.1

6. 3-phosphoshikimate 1-carboxyvinyltransferase (PSCVT), EC 2.5.1.19
   Phosphoenolpyruvate + Shikimate 5-phosphate <=> 5-O-(1-Carboxyvinyl)-3-phosphoshikimate + Phosphate  (cytosol)
   Genes: WP_044114807.1

7. Chorismate synthase (CHORS), EC 4.2.3.5
   5-O-(1-Carboxyvinyl)-3-phosphoshikimate => Chorismate + Phosphate  (cytosol)
   Genes: WP_010418605.1

8. Anthranilate synthase (ANS), EC 4.1.3.27
   Chorismate + L-Glutamine => Anthranilate + L-Glutamate + H+ + Pyruvate  (cytosol)
   Genes: WP_010416441.1 or WP_029163895.1 or (WP_010416444.1 and WP_029163895.1)

9. Anthranilate phosphoribosyltransferase (ANPRT), EC 2.4.2.18
   Anthranilate + 5-Phospho-alpha-D-ribose 1-diphosphate => Diphosphate + N-(5-Phospho-D-ribosyl)anthranilate  (cytosol)
   Genes: WP_010416441.1 or WP_029163895.1

10. Phosphoribosylanthranilate isomerase (irreversible) (PRAIi), EC 5.3.1.24
   N-(5-Phospho-D-ribosyl)anthranilate => 1-(2-Carboxyphenylamino)-1-deoxy-D-ribulose 5-phosphate  (cytosol)
   Genes: WP_010416437.1

11. Indole-3-glycerol-phosphate synthase (IGPS), EC 4.1.1.48
   1-(2-Carboxyphenylamino)-1-deoxy-D-ribulose 5-phosphate + H+ => C'-(3-Indolyl)-glycerol 3-phosphate + CO2 + H2O  (cytosol)
   Genes: WP_010416438.1

12. Tryptophan synthase (indoleglycerol phosphate) (TRPS1), EC 4.2.1.20
   C'-(3-Indolyl)-glycerol 3-phosphate + L-Serine => Glyceraldehyde 3-phosphate + H2O + L-Tryptophan  (cytosol)
   Genes: WP_010416435.1 or (WP_010416435.1 and WP_010416436.1) or (WP_010416435.1 and WP_010418444.1)

13. Tryptophanase (L-tryptophan) (TRPAS2), EC 4.1.99.1
   H2O + L-Tryptophan <=> Indole + Ammonium + Pyruvate  (cytosol)
   Genes: WP_010418740.1

14. Tryptophan synthase (indole) (TRPS2), EC 4.2.1.20
   Indole + L-Serine => H2O + L-Tryptophan  (cytosol)
   Genes: WP_010416436.1 or WP_010418444.1

15. Tryptophan synthase (indoleglycerol phosphate) (TRPS3), EC 4.2.1.20
   C'-(3-Indolyl)-glycerol 3-phosphate => Glyceraldehyde 3-phosphate + Indole  (cytosol)
   Genes: WP_010416435.1

16. Phenylalanine transaminase (PHETA1), EC 2.6.1.9
   2-Oxoglutarate + L-Phenylalanine <=> L-Glutamate + Phenylpyruvate  (cytosol)
   Genes: WP_010415965.1 or WP_010418596.1 or WP_010422527.1 or WP_010422999.1

17. Tyrosine transaminase (TYRTA), EC 2.6.1.1, 2.6.1.5, 2.6.1.57
   2-Oxoglutarate + L-Tyrosine <=> 3-(4-Hydroxyphenyl)pyruvate + L-Glutamate  (cytosol)
   Genes: WP_010415965.1 or WP_010418596.1 or WP_010422999.1

18. Indolepyruvate ferredoxin oxidoreductase (hydroxyphenylpyvurate) (IOR3b)
   3-(4-Hydroxyphenyl)pyruvate + CoA + Ferredoxin (oxidized form 4:2) <=> CO2 + H+ + 4 Hydroxyphenylacetyl CoA C29H42N7O18P3S + Ferredoxin (reduced form 4:2)  (cytosol)

19. Indolepyruvate ferredoxin oxidoreductase (phenylpyvurate) (IOR2b)
   CoA + Phenylpyruvate + Ferredoxin (oxidized form 4:2) <=> CO2 + H+ + Phenylacetyl-CoA + Ferredoxin (reduced form 4:2)  (cytosol)

20. Indolepyruvate ferredoxin oxidoreductase (IORb)
   CoA + Indolepyruvate + Ferredoxin (oxidized form 4:2) <=> CO2 + H+ + Ferredoxin (reduced form 4:2) + S-2-(indol-3-yl)acetyl-CoA  (cytosol)

21. Chorismate mutase (CHORM), EC 5.4.99.5
   Chorismate => Prephenate  (cytosol)
   Genes: WP_010415967.1 or WP_010415970.1 or WP_044114724.1

22. Prephenate dehydrogenase (PPND), EC 1.3.1.12
   NAD+ + Prephenate => 3-(4-Hydroxyphenyl)pyruvate + CO2 + NADH  (cytosol)
   Genes: WP_010415970.1

23. Prephenate dehydratase (PPNDH), EC 4.2.1.91
   H+ + Prephenate => CO2 + H2O + Phenylpyruvate  (cytosol)
   Genes: WP_044114724.1

24. Indole 3 pyruvate decarboxylase (INDPYRD), EC 4.1.1.74
   H+ + Indolepyruvate <=> CO2 + Indole 3 acetaldehyde  (cytosol)